Pathway: Thiamine metabolism - Faecalibacter bovis
KEGG pathway fbo00730
Organism: Faecalibacter bovis (Prokaryotes > Bacteria > Bacteroidota > Faecalibacter)
The steps and any description are KEGG's general ones. This genome's genes are matched to them by orthology.
Class: Metabolism > Metabolism of cofactors and vitamins

[Reactions]
* Thiamin monophosphate => Thiamin diphosphate. ATP + Thiamin monophosphate <=> ADP + Thiamin diphosphate (R00617, EC 2.7.4.16). Catalysed by thiamine-monophosphate kinase: thiL (J9309_04330).
* Thiamin monophosphate => Thiamine. Thiamin monophosphate + H2O <=> Thiamine + Orthophosphate (R02135, EC 3.1.3.1, 3.1.3.100). Catalysed by alkaline phosphatase: J9309_10205; ribosome biogenesis GTPase / thiamine phosphate phosphatase: rsgA (J9309_05910).
* Thiamine => Thiamin diphosphate. ATP + Thiamine <=> AMP + Thiamin diphosphate (R00619, EC 2.7.6.2). Catalysed by thiamine pyrophosphokinase: J9309_11415.
* Thiamin diphosphate => Thiamin monophosphate. Thiamin diphosphate + H2O <=> Thiamin monophosphate + Orthophosphate (R00615, EC 3.6.1.-). Catalysed by ribosome biogenesis GTPase / thiamine phosphate phosphatase: rsgA.
* Thiamin diphosphate => Thiamin triphosphate. Thiamin diphosphate + ADP <=> Thiamin triphosphate + AMP (R11319, EC 2.7.4.3). Catalysed by adenylate kinase: J9309_02165.
* D-Glyceraldehyde 3-phosphate + Pyruvate => 1-Deoxy-D-xylulose 5-phosphate. Pyruvate + D-Glyceraldehyde 3-phosphate <=> 1-Deoxy-D-xylulose 5-phosphate + CO2 (R05636, EC 2.2.1.7). Catalysed by 1-deoxy-D-xylulose-5-phosphate synthase: J9309_04150.
* [Enzyme]-cysteine + L-Cysteine => [Enzyme]-S-sulfanylcysteine. [Enzyme]-cysteine + L-Cysteine <=> [Enzyme]-S-sulfanylcysteine + L-Alanine (R07460, EC 2.8.1.7). Catalysed by cysteine desulfurase: J9309_10435.
